Citric Acid Cycle in Bacillus alkalinitrilicus DSM 22532
Subsystem of EMBL GEMs Bacillus alkalinitrilicus DSM 22532, a genome-scale metabolic model of Bacillus alkalinitrilicus DSM 22532. It holds 8 reactions and 14 genes.
The model file names no subsystems; reactions are grouped by the subsystem or pathway that their identifiers have in BiGG, VMH, KEGG or MetaCyc, so a group may be only a fragment of its pathway.

- Fumarate + H2O <=> L-Malate in the cytosol. Fumarase (EC 4.2.1.2), encoded by WP_078428179.1 or WP_078429203.1 or WP_078430433.1.
- L-Malate + NAD+ <=> H+ + NADH + Oxaloacetate in the cytosol. Malate dehydrogenase (EC 1.1.1.37), encoded by WP_078430035.1 or WP_078430145.1.
- Acetyl-CoA + H2O + Oxaloacetate => Citrate + CoA + H+ in the cytosol. Citrate synthase (EC 2.3.3.3), encoded by WP_075386020.1.
- Citrate <=> Isocitrate in the cytosol. Aconitase (EC 4.2.1.3), encoded by WP_078427017.1.
- Isocitrate + NADP+ <=> 2-Oxoglutarate + CO2 + NADPH in the cytosol. Isocitrate dehydrogenase (NADP) (EC 1.1.1.42), encoded by WP_075386021.1.
- L-Malate + Ubiquinone-8 => Oxaloacetate + Ubiquinol-8 in the cytosol. Malate dehydrogenase (ubiquinone 8 as acceptor), encoded by WP_078427759.1.
- FADH2 + Fumarate => FAD + Succinate in the cytosol. Succinate dehydrogenase (EC 1.3.5.1), encoded by WP_075388291.1 and WP_075388293.1 and WP_078430176.1.
- ATP + CoA + Succinate <=> ADP + Phosphate + Succinyl-CoA in the cytosol. Succinyl-CoA synthetase (ADP-forming) (EC 6.2.1.5), encoded by WP_075385636.1 and WP_075385637.1.